Pathway: Glutathione metabolism - Olsenella uli
KEGG pathway ols00480
Organism: Olsenella uli (Prokaryotes > Bacteria > Actinomycetota > Olsenella)
The steps and any description are KEGG's general ones. This genome's genes are matched to them by orthology.
Class: Metabolism > Metabolism of other amino acids

## Reactions
- Glutathione => Glutathione disulfide. Hydrogen peroxide + 2 Glutathione <=> Glutathione disulfide + 2 H2O (R00274, EC 1.11.1.9). Catalysed by glutathione peroxidase: Olsu_0776.
- NADP+ => NADPH. Isocitrate + NADP+ <=> 2-Oxoglutarate + CO2 + NADPH + H+ (R00267, EC 1.1.1.42). Catalysed by isocitrate dehydrogenase: Olsu_0358.
